# Efferocytosis - Oncorhynchus clarkii lewisi (westslope cutthroat trout)
KEGG pathway ocla04148
Organism: Oncorhynchus clarkii lewisi (westslope cutthroat trout) (Eukaryotes > Animals > Fishes > other Teleostei)
The steps and any description are KEGG's general ones. This genome's genes are matched to them by orthology.
Class: Cellular Processes > Transport and catabolism

Interactions and regulation (reference wiring, genes placed by orthology)
- Key: -> activation, -| inhibition, => induced expression, =| repressed expression, --- binding, -+- dissociation, ..> indirect effect, -/- lost interaction, ... state change.
- casp3b group (casp3b, casp3a, 139374925 [CASP3], 139411086 [CASP3]) -> 139366660 [XKR9]/139420587 [XKR9]
- casp3b group -| atp8a1 group (atp8a1, atp8a2, 139366966 [DRS2], 139375423 [DRS2], 139422492 [DRS2], 139366234 [ATP11], 139373071 [ATP11], 139380605 [ATP11], 139390497 [ATP11], 139406149 [ATP11], 139406640 [ATP11], 139409302 [ATP11], 139412919 [ATP11])
- 139366660 [XKR9]/139420587 [XKR9] --- 139409153 [BSG]
- 139366660 [XKR9]/139420587 [XKR9] ... Phosphatidylserine
- Phosphatidylserine --- 139406375 [MFGE8]; 139412722 [GAS6]; 139372568 [ADGRB1]/139390807 [ADGRB1]; stab1/stab2
- 139406375 [MFGE8] --- 139380981 [ITGAV]/139404906 [ITGAV]/139405532 [ITGAV]
- 139380981 [ITGAV]/139404906 [ITGAV]/139405532 [ITGAV] --- 139364650 [ITGB3] group (139364650 [ITGB3], 139368210 [ITGB3], 139422198 [ITGB3], 139380855 [ITGB5], 139400740 [ITGB5])
- 139364650 [ITGB3] group --- 139373815 [PTK2] group (139373815 [PTK2], 139378532 [PTK2], 139387417 [PTK2], 139396970 [PTK2], 139398589 [PTK2], 139398609 [PTK2], 139399398 [PTK2])
- 139412722 [GAS6] --- mertka; axl/139418581 [AXL]; 139375027 [TYRO3]/139384157 [TYRO3]
- mertka -> 139389479 [ERK] group (139389479 [ERK], 139406861 [ERK], 139410546 [ERK], 139420976 [ERK]) (indirect effect)
- 139389479 [ERK] group => ptgs2b group (ptgs2b, 139375975 [PTGS2], 139387598 [PTGS2], 139407700 [PTGS2]); atp2a1 group (atp2a1, 139365827 [ATP2A], 139374870 [ATP2A], 139387846 [ATP2A], 139389686 [ATP2A], 139399587 [ATP2A], 139406860 [ATP2A], 139408574 [ATP2A], 139410807 [ATP2A], 139417966 [ATP2A], 139418869 [ATP2A], 139420861 [ATP2A]) (indirect effect)
- ptgs2b group -> Prostaglandin E2 (indirect effect)
- Prostaglandin E2 -> 139407873 [PTGER2]/139415637 [PTGER2]/139415329 [PTGER4]
- 139407873 [PTGER2]/139415637 [PTGER2]/139415329 [PTGER4] -> 139400186 [CREB1] (indirect effect)
- 139400186 [CREB1] => tgfb1a
- atp2a1 group -| camk2b1 group (camk2b1, 139367948 [CAMK2], 139376619 [CAMK2], 139379081 [CAMK2], 139381196 [CAMK2], 139387813 [CAMK2], 139390163 [CAMK2], 139395344 [CAMK2], 139408440 [CAMK2], 139411391 [CAMK2], 139416190 [CAMK2], 139418692 [CAMK2]) (indirect effect)
- camk2b1 group phosphorylates mapk12a group (mapk12a, mapk13, 139368362 [P38], 139368367 [P38], 139371412 [P38], 139373856 [P38], 139378588 [P38], 139378589 [P38], 139393280 [P38], 139393281 [P38], 139413234 [P38], 139416880 [P38], 139416890 [P38])
- mapk12a group phosphorylates 139368830 [MAPKAPK2]/139413943 [MAPKAPK2]/139416239 [MAPKAPK2]
- 139368830 [MAPKAPK2]/139413943 [MAPKAPK2]/139416239 [MAPKAPK2] ... 139381970 [ALOX5]/139413237 [ALOX5] (phosphorylation)
- stab1/stab2 --- gulp1a
- atp8a1 group --- tmem30b/139404653 [TMEM30]/139415026 [TMEM30]
- atp8a1 group ... Phosphatidylserine
- ATP --- 139385883 [P2RY12]
- UTP --- 139385883 [P2RY12]
- ano5a group (ano5a, ano7, 139406342 [ANO3], 139378469 [ANO4], 139385219 [ANO5]) ... Phosphatidylserine
- 139409106 [CALR] --- 139368422 [LRP1]; c1qa/c1qb/c1qc
- c1qa/c1qb/c1qc --- 139368422 [LRP1]
- 139368422 [LRP1] --- gulp1a
- 139421365 [EPOR] -> jak2b/139408917 [JAK2]/139422726 [JAK2]
- jak2b/139408917 [JAK2]/139422726 [JAK2] phosphorylates 139389479 [ERK] group
- 139389479 [ERK] group -> 139416697 [CEBPB]
- adam17a group (adam17a, adam17b, 139375363 [ADAM17], 139376479 [ADAM10], 139377194 [ADAM10], 139385246 [ADAM10], 139406353 [ADAM10], 139411473 [ADAM10]) -| mertka
- 139384622 [MEGF10_11]/139412477 [MEGF10_11] --- c1qa/c1qb/c1qc; gulp1a
- map2k1 group (map2k1, map2k2b, map2k2a, 139377414 [MAP2K2], 139406527 [MAP2K2]) phosphorylates 139389479 [ERK] group
- 139418100 [CRK] -> dock1 (binding/association)
- 139368224 [RAB5C]/139421169 [RAB5C] --- vps16 group (vps16, 139372825 [VPS3], 139402522 [VPS8], 139423227 [VPS11], 139410937 [VPS33A])
- S-Adenosyl-L-methionine -> 139374988 [DNMT3]/139383302 [DNMT3]/139414864 [DNMT3]
- 139374988 [DNMT3]/139383302 [DNMT3]/139414864 [DNMT3] -| dusp2 group (dusp2, dusp16, dusp5, 139368788 [DUSP2S], 139369460 [DUSP2S], 139369956 [DUSP2S], 139406431 [DUSP2S], 139408809 [DUSP2S], 139413922 [DUSP2S], 139416273 [DUSP2S], 139422848 [DUSP2S]) (indirect effect)
- dusp2 group -| 139389479 [ERK] group
- NAD+ -> sirt1/139381792 [SIRT1]
- sirt1/139381792 [SIRT1] -> 139406742 [PBX1]
- 139423227 [VPS11] group (vps16, 139423227 [VPS11], 139410937 [VPS33A], 139367167 [VPS41]) --- 139371062 [RAB7A]/139371231 [RAB7A]/139390182 [RAB7A]
- lipf/139376573 [LIPA] -> 139385241 [NR1H3]; 139370828 [NR1C2]
- 139385241 [NR1H3] => 139366312 [ABCA1]/139418892 [ABCA1]; tgfb1a
- pla2g15/139386948 [LYPLA3] -> 139370828 [NR1C2]

Genes
- 139373920: cytochrome b-c1 complex subunit Rieske, mitochondrial-like [K00411; EC 7.1.1.8]
- 139384667: cytochrome b-c1 complex subunit Rieske, mitochondrial-like [K00411; EC 7.1.1.8]
- 139411354: cytochrome b-c1 complex subunit Rieske, mitochondrial-like [K00411; EC 7.1.1.8]
- 139381970: polyunsaturated fatty acid 5-lipoxygenase-like [K00461; EC 1.13.11.34]
- 139413237: polyunsaturated fatty acid 5-lipoxygenase-like [K00461; EC 1.13.11.34]
- lipf (139367977): gastric triacylglycerol lipase [K01052; EC 3.1.1.13]
- 139376573: lysosomal acid lipase/cholesteryl ester hydrolase-like [K01052; EC 3.1.1.13]
- caspa (139382413): caspase a-like [K01370; EC 3.4.22.36]
- 139368006: arginase-1-like [K01476; EC 3.5.3.1]
- 139376542: arginase-1-like [K01476; EC 3.5.3.1]
- arg2 (139383248): arginase-2, mitochondrial [K01476; EC 3.5.3.1]
- 139402792: arginase-2, mitochondrial-like [K01476; EC 3.5.3.1]
- 139419131: arginase-2, mitochondrial-like [K01476; EC 3.5.3.1]
- 139375122: ornithine decarboxylase-like [K01581; EC 4.1.1.17]
- 139383767: ornithine decarboxylase 1-like [K01581; EC 4.1.1.17]
- 139374925: caspase-3-like [K02187; EC 3.4.22.56]
- casp3b (139391063): caspase-3b [K02187; EC 3.4.22.56]
- 139411086: caspase-3-like [K02187; EC 3.4.22.56]
- casp3a (139418774): caspase-3a isoform X1 [K02187; EC 3.4.22.56]
- c1qa (139388367): complement C1q subcomponent subunit A [K03986]
- c1qb (139388016): complement C1q subcomponent subunit B [K03987]
- c1qc (139388415): complement C1q subcomponent subunit C [K03988]
- 139407873: prostaglandin E2 receptor EP2 subtype-like [K04259]
- 139415637: prostaglandin E2 receptor EP2 subtype-like [K04259]
- 139415329: prostaglandin E2 receptor EP4 subtype-like [K04261]
- 139385883: P2Y purinoceptor 12-like [K04298]
- map2k1 (139406296): dual specificity mitogen-activated protein kinase kinase 1 [K04368; EC 2.7.12.2]
- 139377414: dual specificity mitogen-activated protein kinase kinase 2-like [K04369; EC 2.7.12.2]
- map2k2b (139386632): dual specificity mitogen-activated protein kinase kinase 2b [K04369; EC 2.7.12.2]
- 139406527: dual specificity mitogen-activated protein kinase kinase 2-like [K04369; EC 2.7.12.2]
- map2k2a (139409170): dual specificity mitogen-activated protein kinase kinase 2a [K04369; EC 2.7.12.2]
- 139389479: mitogen-activated protein kinase 1-like [K04371; EC 2.7.11.24]
- 139406861: mitogen-activated protein kinase 1-like [K04371; EC 2.7.11.24]
- 139410546: mitogen-activated protein kinase 1 [K04371; EC 2.7.11.24]
- 139420976: mitogen-activated protein kinase 1-like [K04371; EC 2.7.11.24]
- casp7 (139376473): caspase-7 isoform X1 [K04397; EC 3.4.22.60]
- 139388478: caspase-7-like [K04397; EC 3.4.22.60]
- 139409896: caspase-7-like [K04397; EC 3.4.22.60]
- 139418100: adapter molecule crk-like [K04438]
- 139368362: mitogen-activated protein kinase 14A-like isoform X1 [K04441; EC 2.7.11.24]
- 139368367: mitogen-activated protein kinase 14A isoform X1 [K04441; EC 2.7.11.24]
- 139371412: mitogen-activated protein kinase 14A-like isoform X1 [K04441; EC 2.7.11.24]
- 139373856: mitogen-activated protein kinase 12-like isoform X1 [K04441; EC 2.7.11.24]
- 139378588: mitogen-activated protein kinase 12-like [K04441; EC 2.7.11.24]
- 139378589: mitogen-activated protein kinase 11-like [K04441; EC 2.7.11.24]
- 139393280: mitogen-activated protein kinase 11-like isoform X1 [K04441; EC 2.7.11.24]
- 139393281: mitogen-activated protein kinase 12-like isoform X1 [K04441; EC 2.7.11.24]
- mapk12a (139407051): mitogen-activated protein kinase 12 [K04441; EC 2.7.11.24]
- 139413234: mitogen-activated protein kinase 14A-like [K04441; EC 2.7.11.24]
- mapk13 (139416416): mitogen-activated protein kinase 13 [K04441; EC 2.7.11.24]
- 139416880: mitogen-activated protein kinase 14A-like isoform X1 [K04441; EC 2.7.11.24]
- 139416890: mitogen-activated protein kinase 14A-like [K04441; EC 2.7.11.24]
- 139368830: MAP kinase-activated protein kinase 2-like isoform X1 [K04443; EC 2.7.11.1]
- 139413943: MAP kinase-activated protein kinase 2-like isoform X1 [K04443; EC 2.7.11.1]
- 139416239: MAP kinase-activated protein kinase 2-like [K04443; EC 2.7.11.1]
- 139408917: tyrosine-protein kinase JAK2-like isoform X1 [K04447; EC 2.7.10.2]
- jak2b (139410764): tyrosine-protein kinase JAK2 [K04447; EC 2.7.10.2]
- 139422726: tyrosine-protein kinase JAK2-like [K04447; EC 2.7.10.2]
- 139368788: dual specificity protein phosphatase 7-like [K04459; EC 3.1.3.16, 3.1.3.48]
- 139369460: dual specificity protein phosphatase 8-like isoform X1 [K04459; EC 3.1.3.16, 3.1.3.48]
- 139369956: dual specificity protein phosphatase 7-like [K04459; EC 3.1.3.16, 3.1.3.48]
- dusp2 (139389619): dual specificity protein phosphatase 2 [K04459; EC 3.1.3.16, 3.1.3.48]
- dusp16 (139393038): dual specificity protein phosphatase 16 [K04459; EC 3.1.3.16, 3.1.3.48]
- 139406431: dual specificity protein phosphatase 8-like isoform X1 [K04459; EC 3.1.3.16, 3.1.3.48]
- 139408809: dual specificity protein phosphatase 4-like [K04459; EC 3.1.3.16, 3.1.3.48]
- 139413922: dual specificity protein phosphatase 7-like [K04459; EC 3.1.3.16, 3.1.3.48]
- 139416273: dual specificity protein phosphatase 7-like [K04459; EC 3.1.3.16, 3.1.3.48]
- 139422848: dual specificity protein phosphatase 4-like [K04459; EC 3.1.3.16, 3.1.3.48]
- dusp5 (139424441): dual specificity protein phosphatase 5 [K04459; EC 3.1.3.16, 3.1.3.48]
- 139370828: peroxisome proliferator-activated receptor delta-like isoform X1 [K04504]
- 139367948: calcium/calmodulin-dependent protein kinase type II subunit gamma-like isoform X1 [K04515; EC 2.7.11.17]
- 139376619: calcium/calmodulin-dependent protein kinase type II subunit gamma-like isoform X1 [K04515; EC 2.7.11.17]
- 139379081: calcium/calmodulin-dependent protein kinase type II subunit delta isoform X1 [K04515; EC 2.7.11.17]
- 139381196: calcium/calmodulin-dependent protein kinase type II subunit gamma-like isoform X1 [K04515; EC 2.7.11.17]
- 139387813: calcium/calmodulin-dependent protein kinase type II subunit beta-like isoform X1 [K04515; EC 2.7.11.17]
- 139390163: calcium/calmodulin-dependent protein kinase type II subunit beta-like isoform X1 [K04515; EC 2.7.11.17]
- 139395344: calcium/calmodulin-dependent protein kinase type II delta 2 chain-like [K04515; EC 2.7.11.17]
- 139408440: calcium/calmodulin-dependent protein kinase type II subunit beta-like isoform X1 [K04515; EC 2.7.11.17]
- camk2b1 (139411206): calcium/calmodulin-dependent protein kinase (CaM kinase) II beta 1 isoform X1 [K04515; EC 2.7.11.17]
- 139411391: calcium/calmodulin-dependent protein kinase type II subunit gamma-like isoform X1 [K04515; EC 2.7.11.17]
- 139416190: calcium/calmodulin-dependent protein kinase type II delta chain isoform X1 [K04515; EC 2.7.11.17]
- 139418692: calcium/calmodulin-dependent protein kinase type II subunit alpha isoform X1 [K04515; EC 2.7.11.17]
- 139368422: low-density lipoprotein receptor-related protein 1-like [K04550]
- 139372568: adhesion G protein-coupled receptor B1-like [K04596]
- 139390807: adhesion G protein-coupled receptor B1-like [K04596]
- 139370457: sphingosine kinase 1-like [K04718; EC 2.7.1.91]
- sphk2 (139388570): sphingosine kinase 2 [K04718; EC 2.7.1.91]
- 139421340: sphingosine kinase 2-like [K04718; EC 2.7.1.91]
- 139421416: sphingosine kinase 1-like [K04718; EC 2.7.1.91]
- 139423844: sphingosine kinase 1-like [K04718; EC 2.7.1.91]
- 139423999: sphingosine kinase 1-like [K04718; EC 2.7.1.91]
- 139421365: erythropoietin receptor-like isoform X1 [K05079]
- axl (139383000): tyrosine-protein kinase receptor UFO isoform X1 [K05115; EC 2.7.10.1]
- 139418581: tyrosine-protein kinase receptor UFO-like isoform X1 [K05115; EC 2.7.10.1]
- 139375027: tyrosine-protein kinase receptor TYRO3-like [K05116; EC 2.7.10.1]
- 139384157: tyrosine-protein kinase receptor TYRO3-like isoform X1 [K05116; EC 2.7.10.1]
- mertka (139376865): tyrosine-protein kinase Mer isoform X1 [K05117; EC 2.7.10.1]
- 139412722: growth arrest-specific protein 6-like isoform X1 [K05464]
- 139366312: phospholipid-transporting ATPase ABCA1-like [K05641]
- 139418892: phospholipid-transporting ATPase ABCA1-like isoform X1 [K05641]
- 139389532: tyrosine-protein phosphatase non-receptor type 6-like [K05697; EC 3.1.3.48]
- 139422179: tyrosine-protein phosphatase non-receptor type 6-like isoform X1 [K05697; EC 3.1.3.48]
- 139373815: focal adhesion kinase 1-like isoform X1 [K05725; EC 2.7.10.2]
- 139378532: focal adhesion kinase 1-like [K05725; EC 2.7.10.2]
- 139387417: focal adhesion kinase 1-like isoform X1 [K05725; EC 2.7.10.2]
- 139396970: focal adhesion kinase 1-like [K05725; EC 2.7.10.2]
- 139398589: focal adhesion kinase 1-like [K05725; EC 2.7.10.2]
- 139398609: focal adhesion kinase 1-like [K05725; EC 2.7.10.2]
- 139399398: focal adhesion kinase 1-like isoform X1 [K05725; EC 2.7.10.2]
- 139365827: sarcoplasmic/endoplasmic reticulum calcium ATPase 1 isoform X1 [K05853; EC 7.2.2.10]
- 139374870: sarcoplasmic/endoplasmic reticulum calcium ATPase 2-like [K05853; EC 7.2.2.10]
- 139387846: sarcoplasmic/endoplasmic reticulum calcium ATPase 2 [K05853; EC 7.2.2.10]
- 139389686: sarcoplasmic/endoplasmic reticulum calcium ATPase 2-like isoform X1 [K05853; EC 7.2.2.10]
- 139399587: sarcoplasmic/endoplasmic reticulum calcium ATPase 3-like [K05853; EC 7.2.2.10]
- 139406860: sarcoplasmic/endoplasmic reticulum calcium ATPase 1-like [K05853; EC 7.2.2.10]
- 139408574: sarcoplasmic/endoplasmic reticulum calcium ATPase 2-like isoform X1 [K05853; EC 7.2.2.10]
- 139410807: sarcoplasmic/endoplasmic reticulum calcium ATPase 2-like isoform X1 [K05853; EC 7.2.2.10]
- 139417966: sarcoplasmic/endoplasmic reticulum calcium ATPase 1-like [K05853; EC 7.2.2.10]
- 139418869: sarcoplasmic/endoplasmic reticulum calcium ATPase 2 [K05853; EC 7.2.2.10]
- 139420861: sarcoplasmic/endoplasmic reticulum calcium ATPase 1-like [K05853; EC 7.2.2.10]
- atp2a1 (139420951): sarcoplasmic/endoplasmic reticulum calcium ATPase 1 [K05853; EC 7.2.2.10]
- 139400186: cyclic AMP-responsive element-binding protein 1b isoform X1 [K05870]
- 139375363: disintegrin and metalloproteinase domain-containing protein 17-like [K06059; EC 3.4.24.86]
- adam17a (139384195): disintegrin and metalloproteinase domain-containing protein 17a isoform X1 [K06059; EC 3.4.24.86]
- adam17b (139406993): disintegrin and metalloproteinase domain-containing protein 17 [K06059; EC 3.4.24.86]
- pla2g15 (139370681): lysosomal phospholipase A and acyltransferase [K06129; EC 3.1.1.5]
- 139386948: lysosomal phospholipase A and acyltransferase-like [K06129; EC 3.1.1.5]
- 139380981: integrin alpha-V-like isoform X1 [K06487]
- 139404906: integrin alpha-V-like [K06487]
- 139405532: integrin alpha-V-like [K06487]
- 139364650: integrin beta-3-like [K06493]
- 139368210: integrin beta-3-like isoform X1 [K06493]
- 139422198: integrin beta-3-like [K06493]
- 139409153: basigin-like isoform X1 [K06535]
- 139380855: integrin beta-5-like isoform X1 [K06588]
- 139400740: integrin beta-5 [K06588]
- 139376479: disintegrin and metalloproteinase domain-containing protein 10-like [K06704; EC 3.4.24.81]
- 139377194: disintegrin and metalloproteinase domain-containing protein 10 isoform X1 [K06704; EC 3.4.24.81]
- 139385246: disintegrin and metalloproteinase domain-containing protein 10-like [K06704; EC 3.4.24.81]
- 139406353: disintegrin and metalloproteinase domain-containing protein 10-like isoform X1 [K06704; EC 3.4.24.81]
- 139411473: disintegrin and metalloproteinase domain-containing protein 10-like [K06704; EC 3.4.24.81]
- 139368342: tyrosine-protein phosphatase non-receptor type 11-like isoform X1 [K07293; EC 3.1.3.48]
- 139408834: tyrosine-protein phosphatase non-receptor type 11-like [K07293; EC 3.1.3.48]
- 139416420: tyrosine-protein phosphatase non-receptor type 11-like isoform X1 [K07293; EC 3.1.3.48]
- ptpn11a (139422827): tyrosine-protein phosphatase non-receptor type 11 isoform X1 [K07293; EC 3.1.3.48]
- 139416386: solute carrier family 2, facilitated glucose transporter member 1-like [K07299]
- 139368224: ras-related protein Rab-5C [K07889]
- 139421169: ras-related protein Rab-5C-like [K07889]
- 139371062: ras-related protein rab7-like [K07897; EC 3.6.5.2]
- 139371231: ras-related protein rab7 [K07897; EC 3.6.5.2]
- 139390182: ras-related protein Rab-7a-like [K07897; EC 3.6.5.2]
- 139380342: Ras-related protein Rab-17 [K07909]
- 139409106: calreticulin-like [K08057]
- 139385241: oxysterols receptor LXR-alpha-like isoform X1 [K08536]
- cpt1ab (139367939): carnitine O-palmitoyltransferase 1, liver isoform [K08765; EC 2.3.1.21]
- 139368194: carnitine O-palmitoyltransferase 1, liver isoform-like isoform X1 [K08765; EC 2.3.1.21]
- cpt1b (139372973): carnitine O-palmitoyltransferase 1, liver isoform-like [K08765; EC 2.3.1.21]
- 139406008: carnitine O-palmitoyltransferase 1, liver isoform-like isoform X1 [K08765; EC 2.3.1.21]
- cpt1aa (139411684): carnitine palmitoyltransferase 1Aa (liver) isoform X1 [K08765; EC 2.3.1.21]
- cpt1a2b (139420946): carnitine O-palmitoyltransferase 1, liver isoform isoform X1 [K08765; EC 2.3.1.21]
- 139406742: pre-B-cell leukemia transcription factor 1 isoform X1 [K09355]
- 139416697: CCAAT/enhancer-binding protein beta-like [K10048]
- ch25h (139367451): cholesterol 25-hydroxylase-like protein [K10223; EC 1.14.99.38]
- ch25hl1.1 (139372235): cholesterol 25-hydroxylase-like protein 1, member 1 [K10223; EC 1.14.99.38]
- 139375599: cholesterol 25-hydroxylase-like protein [K10223; EC 1.14.99.38]
- 139375600: cholesterol 25-hydroxylase-like protein [K10223; EC 1.14.99.38]
- ch25hl1.2 (139377907): LOW QUALITY PROTEIN: cholesterol 25-hydroxylase-like protein 1, member 2 [K10223; EC 1.14.99.38]
- 139388664: cholesterol 25-hydroxylase-like protein 2 [K10223; EC 1.14.99.38]
- 139390086: cholesterol 25-hydroxylase-like protein [K10223; EC 1.14.99.38]
- ch25hl3 (139412055): cholesterol 25-hydroxylase-like protein [K10223; EC 1.14.99.38]
- 139416050: cholesterol 25-hydroxylase-like protein 1, member 1 [K10223; EC 1.14.99.38]
- 139417291: cholesterol 25-hydroxylase-like protein [K10223; EC 1.14.99.38]
- 139381792: NAD-dependent protein deacetylase sirtuin-1-like isoform X1 [K11411; EC 2.3.1.286]
- sirt1 (139409811): NAD-dependent protein deacetylase sirtuin-1 isoform X1 [K11411; EC 2.3.1.286]
- 139375975: prostaglandin G/H synthase 2-like [K11987; EC 1.14.99.1]
- 139387598: prostaglandin G/H synthase 2-like [K11987; EC 1.14.99.1]
- 139407700: prostaglandin G/H synthase 2-like [K11987; EC 1.14.99.1]
- ptgs2b (139409523): prostaglandin G/H synthase 2 [K11987; EC 1.14.99.1]
- 139373839: serine/threonine-protein kinase Sgk1-like [K13302; EC 2.7.11.1]
- 139391722: serine/threonine-protein kinase Sgk1-like isoform X1 [K13302; EC 2.7.11.1]
- 139402761: serine/threonine-protein kinase Sgk1-like [K13302; EC 2.7.11.1]
- 139407914: serine/threonine-protein kinase Sgk1-like [K13302; EC 2.7.11.1]
- 139414873: serine/threonine-protein kinase Sgk1 isoform X1 [K13302; EC 2.7.11.1]
- tgfb1a (139382739): transforming growth factor, beta 1a [K13375]
- dock1 (139381119): dedicator of cytokinesis protein 1 [K13708]
- atp8a1 (139366421): phospholipid-transporting ATPase IA isoform X1 [K14802; EC 7.6.2.1]
- 139366966: phospholipid-transporting ATPase IB-like isoform X1 [K14802; EC 7.6.2.1]
- 139375423: phospholipid-transporting ATPase IA-like isoform X1 [K14802; EC 7.6.2.1]
- atp8a2 (139420259): phospholipid-transporting ATPase IB isoform X1 [K14802; EC 7.6.2.1]
- 139422492: LOW QUALITY PROTEIN: probable phospholipid-transporting ATPase IA [K14802; EC 7.6.2.1]
- 139370184: 85/88 kDa calcium-independent phospholipase A2-like [K16343; EC 3.1.1.4]
- 139424376: 85/88 kDa calcium-independent phospholipase A2-like isoform X1 [K16343; EC 3.1.1.4]
- 139375245: thrombospondin 1 [K16857]
- 139384062: thrombospondin 1 [K16857]
- 139407397: thrombospondin 1 [K16857]
- 139414907: thrombospondin 1 [K16857]
- 139406375: lactadherin-like isoform X1 [K17253]
- 139374988: DNA (cytosine-5)-methyltransferase 3A-like isoform X1 [K17398; EC 2.1.1.37]
- 139383302: DNA (cytosine-5)-methyltransferase 3A-like isoform X1 [K17398; EC 2.1.1.37]
- 139414864: DNA (cytosine-5)-methyltransferase 3A-like isoform X1 [K17398; EC 2.1.1.37]
- stab2 (139378655): stabilin-2 [K19013]
- stab1 (139371469): stabilin-1 [K19020]
- 139385219: anoctamin-5-like isoform X1 [K19480]
- ano5a (139406340): anoctamin-5 isoform X1 [K19480]
- 139406342: anoctamin-3-like isoform X1 [K19498]
- 139378469: anoctamin-4-like [K19499]
- ano7 (139385702): anoctamin-7 [K19501]
- 139372825: transforming growth factor-beta receptor-associated protein 1 homolog [K20177]
- 139402522: vacuolar protein sorting-associated protein 8 homolog [K20178]
- 139423227: vacuolar protein sorting-associated protein 11 [K20179]
- vps16 (139412814): vacuolar protein sorting-associated protein 16 [K20180]
- 139410937: vacuolar protein sorting-associated protein 33A-like [K20182]
- 139367167: vacuolar protein sorting-associated protein 41 homolog [K20184]
- gulp1a (139380533): PTB domain-containing engulfment adapter protein 1 isoform X1 [K23285]
- 139384622: multiple epidermal growth factor-like domains protein 11 [K24068]
- 139412477: multiple epidermal growth factor-like domains protein 11 [K24068]
- 139366660: XK-related protein 9-like [K26814]
- 139420587: XK-related protein 9-like [K26814]
- 139366234: phospholipid-transporting ATPase 11C-like isoform X1 [K26934; EC 7.6.2.1]
- 139373071: phospholipid-transporting ATPase IH-like isoform X1 [K26934; EC 7.6.2.1]
- 139380605: phospholipid-transporting ATPase IH-like isoform X1 [K26934; EC 7.6.2.1]
- 139390497: phospholipid-transporting ATPase IG-like isoform X1 [K26934; EC 7.6.2.1]
- 139406149: phospholipid-transporting ATPase IH-like [K26934; EC 7.6.2.1]
- 139406640: phospholipid-transporting ATPase IF-like [K26934; EC 7.6.2.1]
- 139409302: phospholipid-transporting ATPase IF-like isoform X1 [K26934; EC 7.6.2.1]
- 139412919: phospholipid-transporting ATPase IH-like isoform X1 [K26934; EC 7.6.2.1]
- tmem30b (139374346): cell cycle control protein 50B [K26935]
- 139404653: cell cycle control protein 50C-like [K26935]
- 139415026: cell cycle control protein 50A-like [K26935]
